One subsystem of Path2Models BMID000000141591, a genome-scale metabolic model of Rickettsia montanensis (strain OSU 85-930): 10 reactions and 16 genes.
The model assigns no subsystems; reactions are grouped by the KEGG pathway of their KEGG reaction, so a group may be only a fragment of its pathway. Arrows are two-way because the pipeline did not curate directions.

1. R04254, EC 2.3.1.-
   CoA + poly(3-hydroxybutyrate) ⇌ (R)-3-hydroxybutanoyl-CoA(4-)  (intracellular)
   Genes: MCI_02930

2. (R)-3-Hydroxybutanoyl-CoA:NADP+ oxidoreductase, EC 1.1.1.36
   H(+) + acetoacetyl-CoA(4-) + NADPH ⇌ (R)-3-hydroxybutanoyl-CoA(4-) + NADP(+)  (intracellular)
   Genes: MCI_04445

3. Succinate-semialdehyde:NADP+ oxidoreductase, EC 1.2.1.16, 1.2.1.79
   2 H(+) + succinate(2-) + NADPH ⇌ 4-oxobutanoate + H2O + NADP(+)  (intracellular)
   Genes: MCI_00220

4. Succinate-semialdehyde:NAD+ oxidoreductase, EC 1.2.1.16, 1.2.1.24
   2 H(+) + NADH(2-) + succinate(2-) ⇌ 4-oxobutanoate + H2O + NAD(+)  (intracellular)
   Genes: MCI_00220

5. (R)-3-Hydroxybutanoate:NAD+ oxidoreductase, EC 1.1.1.30
   (R)-3-hydroxybutanoate + NAD(+) ⇌ H(+) + NADH(2-) + acetoacetate  (intracellular)
   Genes: MCI_04110

6. succinyl-CoA:acetoacetate CoA-transferase, EC 2.8.3.5
   acetoacetate + succinyl-CoA(5-) ⇌ acetoacetyl-CoA(4-) + succinate(2-)  (intracellular)
   Genes: MCI_01730 or MCI_01735

7. Acetyl-CoA:acetyl-CoA C-acetyltransferase, EC 2.3.1.16, 2.3.1.9
   CoA + acetoacetyl-CoA(4-) ⇌ 2 acetyl-CoA(4-)  (intracellular)
   Genes: MCI_02925

8. Acetyl-CoA:formate C-acetyltransferase, EC 1.97.1.4, 2.3.1.54
   CoA + pyruvate ⇌ acetyl-CoA(4-) + formate  (intracellular)
   Genes: MCI_00630 or MCI_00970 or MCI_03450 or MCI_05940 or MCI_05945

9. pyruvate:ferredoxin 2-oxidoreductase (CoA-acetylating), EC 1.2.7.-, 1.2.7.1
   H(+) + CO(2) + reduced ferredoxin + acetyl-CoA(4-) ⇌ CoA + oxidized ferredoxin + pyruvate  (intracellular)
   Genes: MCI_00630 or MCI_00970 or MCI_03450 or MCI_05940 or MCI_05945

10. Succinate:ubiquinone oxidoreductase, EC 1.3.5.1
   succinate(2-) + Ubiquinone ⇌ Ubiquinol + fumarate(2-)  (intracellular)
   Genes: MCI_04530 or MCI_05045 or MCI_05050 or MCI_05055

Genes: MCI_02925, MCI_04110, MCI_01730, MCI_01735, MCI_00220, MCI_04445, MCI_02930, MCI_00630, MCI_00970, MCI_03450, MCI_05940, MCI_05945, MCI_04530, MCI_05045, MCI_05050, MCI_05055

Subsystem: Butanoate metabolism